Pyrimidine catabolism in Haemophilus aegyptius ATCC 11116
Subsystem of AGORA2 Haemophilus aegyptius ATCC 11116, a genome-scale metabolic model of Haemophilus aegyptius ATCC 11116, version 2.01. It holds 12 reactions and 7 genes.
Reactions are grouped by the subsystem they have in other AGORA2 strains.

1. Cytosine Deaminase, EC 3.5.4.1
   cytosine + H2O + H+ => Ammonium + uracil  (cytoplasm)
   Genes: HMPREF9095_RS06240

2. Pyrimidine-Nucleoside Phosphorylase (Uracil), EC 2.4.2.2, 2.4.2.3
   phosphate + Uridine <=> alpha-D-Ribose 1-phosphate + uracil  (cytoplasm)
   Genes: HMPREF9095_RS02500

3. DUTP Diphosphatase, EC 3.6.1.-, 3.6.1.23, 3.6.1.9
   dUTP + H2O => dUMP + H+ + Diphosphate  (cytoplasm)
   Genes: HMPREF9095_RS05680

4. 5-Nucleotidase (dUMP), EC 3.1.3.5, 3.1.3.89
   dUMP + H2O => Deoxyuridine + phosphate  (cytoplasm)
   Genes: HMPREF9095_RS02110 or HMPREF9095_RS07730

5. 5-Methylcytosine aminohydrolase, EC 3.5.4.1
   5-Methylcytosine + H2O + H+ => Ammonium + Thymine  (cytoplasm)
   Genes: HMPREF9095_RS06240

6. 5-Nucleotidase (dCMP), EC 3.1.3.5, 3.1.3.89
   dCMP + H2O => Deoxycytidine + phosphate  (cytoplasm)
   Genes: HMPREF9095_RS02110

7. Deoxycytidine Deaminase, EC 3.5.4.5
   Deoxycytidine + H2O + H+ => Deoxyuridine + Ammonium  (cytoplasm)
   Genes: HMPREF9095_RS03245

8. 5-Nucleotidase (CMP), EC 3.1.3.5, 3.1.3.91
   CMP + H2O => Cytidine + phosphate  (cytoplasm)
   Genes: HMPREF9095_RS02110

9. Cytidine Deaminase, EC 3.5.4.5
   Cytidine + H2O + H+ => Ammonium + Uridine  (cytoplasm)
   Genes: HMPREF9095_RS03245

10. 5-Nucleotidase (dTMP), EC 3.1.3.35, 3.1.3.5, 3.1.3.89
   dTMP + H2O => phosphate + Thymidine  (cytoplasm)
   Genes: HMPREF9095_RS02110

11. P1,P4-Bis(5-nucleosyl)-tetraphosphate nucleotidohydrolase, EC 3.6.1.17
   H2O + P1,P4-Bis(5-uridyl) tetraphosphate; UppppU <=> 2 H+ + UMP + UTP  (cytoplasm)
   Genes: HMPREF9095_RS05645

12. 5-Nucleotidase (UMP), EC 3.1.3.5
   H2O + UMP => phosphate + Uridine  (cytoplasm)
   Genes: HMPREF9095_RS02110